Organism: Pterulicium gracile. Proteins placed by automatic annotation (unreviewed entries).

Other members. Genes: BDV98DRAFT_602348 (A0A5C3QPQ8)

Pathway: GDP-L-fucose biosynthesis via de novo pathway (nucleotide-sugar biosynthesis) in Pterulicium gracile.
